Heme O biosynthesis in Cellulomonas composti

Class: Porphyrin-containing compound metabolism. Proteins placed by automatic annotation (unreviewed entries).

Sub-pathway: heme O from protoheme
Step 1 of 1: heme o synthase (EC 2.5.1.141). Genes: ctaB (CCO02nite_02530, A0A511J6H3)
  heme b + (2E,6E)-farnesyl diphosphate + H2O = Fe(II)-heme o + diphosphate [RHEA:28070]
